Pathway: Protein processing in endoplasmic reticulum - Methanoculleus receptaculi
KEGG pathway mrc04141
Organism: Methanoculleus receptaculi (Prokaryotes > Archaea > Methanobacteriota > Methanoculleus)
Projected from a reference pathway through KEGG orthologs, so not all of it need apply to this organism.
Class: Genetic Information Processing > Folding, sorting and degradation

Genes:
  R6Y96_04035: protein translocase SEC61 complex subunit gamma [K07342]
  R6Y96_06345: CDC48 family AAA ATPase [K13525]
  R6Y96_00270: Hsp20/alpha crystallin family protein [K13993]
  R6Y96_06340: Hsp20/alpha crystallin family protein [K13993]
  R6Y96_00570: translation initiation factor IF-2 subunit alpha [K03237]
